A KEGG organism pathway
Organism: Acidianus sulfidivorans (Prokaryotes > Archaea > Thermoproteota > Acidianus)
Genes are placed on KEGG's reference pathway by orthology. The organism may not use every step.
Only part of this genome's gene assignments is listed here.

Reactions
5,6-Dihydrouracil <=> 3-Ureidopropionate. 5,6-Dihydrouracil + H2O <=> 3-Ureidopropionate (R02269, EC 3.5.2.2). Catalysed by dihydropyrimidinase: DFR86_04255.
(R)-5,6-Dihydrothymine <=> (R)-3-Ureidoisobutyrate. (R)-5,6-Dihydrothymine + H2O <=> (R)-3-Ureidoisobutyrate (R03055, EC 3.5.2.2). Catalysed by dihydropyrimidinase: DFR86_04255.
L-Glutamine => Carbamoyl phosphate. 2 ATP + L-Glutamine + HCO3- + H2O <=> 2 ADP + Orthophosphate + L-Glutamate + Carbamoyl phosphate (R00575, EC 6.3.5.5). Catalysed by carbamoyl-phosphate synthase large subunit: carB (DFR86_08285); carbamoyl-phosphate synthase small subunit: carA (DFR86_08290).
Carbamoyl phosphate => N-Carbamoyl-L-aspartate. Carbamoyl phosphate + L-Aspartate <=> Orthophosphate + N-Carbamoyl-L-aspartate (R01397, EC 2.1.3.2). Catalysed by aspartate carbamoyltransferase catalytic subunit: pyrB (DFR86_08415).
dUMP => dTMP. 5,10-Methylenetetrahydrofolate + dUMP + NADPH + H+ <=> Tetrahydrofolate + dTMP + NADP+ (R06613, EC 2.1.1.148). Catalysed by thymidylate synthase (FAD): DFR86_08765.
dTMP => dTDP. ATP + dTMP <=> ADP + dTDP (R02094, EC 2.7.4.9). Catalysed by dTMP kinase: DFR86_04985.
dUMP => dUDP. ATP + dUMP <=> ADP + dUDP (R02098, EC 2.7.4.9). Catalysed by dTMP kinase: DFR86_04985.
Cytosine => Uracil. Cytosine + H2O <=> Uracil + Ammonia (R00974, EC 3.5.4.1). Catalysed by cytosine/creatinine deaminase: DFR86_04215, DFR86_04320.
CMP <=> CDP. ATP + CMP <=> ADP + CDP (R00512, EC 2.7.4.25). Catalysed by CMP/dCMP kinase: DFR86_06905.
dCMP <=> dCDP. ATP + dCMP <=> ADP + dCDP (R01665, EC 2.7.4.25). Catalysed by CMP/dCMP kinase: DFR86_06905.
Deoxycytidine => Deoxyuridine. Deoxycytidine + H2O <=> Deoxyuridine + Ammonia (R02485, EC 3.5.4.5). Catalysed by cytidine deaminase: cdd (DFR86_06285).
Cytidine => Uridine. Cytidine + H2O <=> Uridine + Ammonia (R01878, EC 3.5.4.5). Catalysed by cytidine deaminase: cdd.
5-Methylcytosine => Thymine. 5-Methylcytosine + H2O <=> Thymine + Ammonia (R01411, EC 3.5.4.1). Catalysed by cytosine/creatinine deaminase: DFR86_04215, DFR86_04320.

Name of this pathway: Pyrimidine metabolism - Acidianus sulfidivorans
KEGG pathway asul00240
Class: Metabolism > Nucleotide metabolism
